Organism: Mus musculus (translated from human by orthology)

Regulation collected from pathway and interaction resources:
- E2f4 (Transcription factor E2F4) regulates transcription of [this gene product] [HTRIdb; PMID 17531812]

Target: Ccdc25
Identifier: Q78PG9
Protein name: Coiled-coil domain-containing protein 25